Folate transport and metabolism - Thiomicrospira cyclica
KEGG pathway tcy04981
Organism: Thiomicrospira cyclica (Prokaryotes > Bacteria > other Gammaproteobacteria > Thiomicrospira)
The steps and any description are KEGG's general ones. This genome's genes are matched to them by orthology.
Class: Organismal Systems > Digestive system

[Genes]
- Thicy_1163: 5-formyltetrahydrofolate cyclo-ligase [K01934; EC 6.3.3.2]
- Thicy_0316: Dihydrofolate reductase [K00287; EC 1.5.1.3]
- Thicy_1042: Glycine hydroxymethyltransferase [K00600; EC 2.1.2.1]
- Thicy_0315: Thymidylate synthase [K00560; EC 2.1.1.45]
- Thicy_0037: methionine synthase [K00548; EC 2.1.1.13]
